Pathway: RNA polymerase - Mycoplasma aquilae
KEGG pathway maql03020
Organism: Mycoplasma aquilae (Prokaryotes > Bacteria > Mycoplasmatota > Mycoplasma)
Derived from the reference map by orthology, which does not show that the pathway is active here.
Only part of this genome's gene assignments is listed here.
Class: Genetic Information Processing > Transcription

[Genes]
- rpoC (ACM0IS_01215): DNA-directed RNA polymerase subunit beta' [K03046; EC 2.7.7.6]
